Organism: Pseudonocardia thermophila. Proteins placed by automatic annotation (unreviewed entries).

Member: purine-nucleoside phosphorylase (EC 2.4.2.1). Genes: SAMN05443637_108188 (A0A1M6TQL5)
  a purine 2'-deoxy-D-ribonucleoside + phosphate = a purine nucleobase + 2-deoxy-alpha-D-ribose 1-phosphate [RHEA:36431]

Pathway: purine nucleoside salvage (purine metabolism) in Pseudonocardia thermophila.
